Glycerophospholipid metabolism - Bifidobacterium animalis subsp. lactis Bl-04
KEGG pathway blc00564
Organism: Bifidobacterium animalis subsp. lactis Bl-04 (Prokaryotes > Bacteria > Actinomycetota > Bifidobacterium)
Genes are placed on KEGG's reference pathway by orthology. The organism may not use every step.
Class: Metabolism > Lipid metabolism

Reactions:
Phosphatidate => CDP-diacylglycerol. CTP + Phosphatidate <=> Diphosphate + CDP-diacylglycerol (R01799, EC 2.7.7.41). Catalysed by phosphatidate cytidylyltransferase: Balac_0777.
sn-Glycerol 3-phosphate <=> Glycerone phosphate. sn-Glycerol 3-phosphate + NAD+ <=> Glycerone phosphate + NADH + H+ (R00842, EC 1.1.1.94). Catalysed by glycerol-3-phosphate dehydrogenase (NAD(P)+): Balac_0247.
1-Acyl-sn-glycerol 3-phosphate => Phosphatidate. Phosphatidate + CoA <=> 1-Acyl-sn-glycerol 3-phosphate + Acyl-CoA (R02241, EC 2.3.1.51). Catalysed by 1-acyl-sn-glycerol-3-phosphate acyltransferase: Balac_1107.
sn-Glycerol 3-phosphate <=> Glycerone phosphate. sn-Glycerol 3-phosphate + NADP+ <=> Glycerone phosphate + NADPH + H+ (R00844, EC 1.1.1.94). Catalysed by glycerol-3-phosphate dehydrogenase (NAD(P)+): Balac_0247.
CDP-diacylglycerol => Phosphatidylglycerophosphate. CDP-diacylglycerol + sn-Glycerol 3-phosphate <=> CMP + Phosphatidylglycerophosphate (R01801, EC 2.7.8.5). Catalysed by CDP-diacylglycerol---glycerol-3-phosphate 3-phosphatidyltransferase: Balac_1118.
CDP-diacylglycerol + Phosphatidylglycerol => Cardiolipin. Phosphatidylglycerol + CDP-diacylglycerol <=> Cardiolipin + CMP (R02030, EC 2.7.8.41). Catalysed by cardiolipin synthase (CMP-forming): Balac_0794.

Other genes on the map:
Balac_0093: hypothetical protein [K01048; EC 3.1.1.5]

Compounds on the reference map, across all species:
Acyl-CoA; L-Serine; Acetaldehyde; sn-Glycerol 3-phosphate; Glycerone phosphate; Choline; Phosphatidylcholine; Ethanolamine; CDP-diacylglycerol; CDP-choline; Phosphatidylglycerol; Ethanolamine phosphate; Phosphatidylethanolamine; Phosphatidate; CDP-glycerol; CDP-ethanolamine; Choline phosphate; sn-Glycerol 1-phosphate; 1,2-Diacyl-sn-glycerol; sn-Glycero-3-phosphocholine; 1-Acyl-sn-glycerol 3-phosphate; 1-Phosphatidyl-D-myo-inositol; N-Methylethanolamine phosphate; sn-Glycero-3-phosphoethanolamine; Phosphatidyl-N-methylethanolamine; Acetylcholine; Phosphatidylserine; Acylglycerone phosphate; 1-Acylglycerophosphoinositol; L-Serine-phosphoethanolamine; Phosphatidylglycerophosphate; 2-Acyl-sn-glycerol 3-phosphate; 1-Acyl-sn-glycero-3-phosphocholine; 2-Acyl-sn-glycero-3-phosphocholine; Phosphatidyl-N-dimethylethanolamine; 1-Acyl-sn-glycero-3-phosphoethanolamine; 3-(O-Geranylgeranyl)-sn-glycerol 1-phosphate; 2,3-Bis-(O-geranylgeranyl)-sn-glycerol 1-phosphate; 2-Acyl-sn-glycero-3-phosphoethanolamine; 2-Acyl-sn-glycero-3-phosphoserine; Aminoacyl-phosphatidylglycerol; Cardiolipin; Triethanolamine; Diethanolamine; Phosphodimethylethanolamine; CDP-2,3-bis-(O-geranylgeranyl)-sn-glycerol; 1-Acyl-sn-glycero-3-phosphoserine; 1-Acyl-sn-glycero-3-phosphoglycerol; Monolysocardiolipin; Diacylglycerylhomoserine; Diacylglyceryl-N,N,N-trimethylhomoserine; 2,3-Bis-(O-geranylgeranyl)-sn-glycero-1-phospho-L-serine; 2,3-Bis-(O-phytanyl)-sn-glycerol 1-phosphate; Heptaprenylglyceryl phosphate; Heptaprenylglycerol; Diacetylheptaprenylglycerol

Related pathways:
Glycolysis / Gluconeogenesis; Glycine, serine and threonine metabolism; Glycerolipid metabolism; Inositol phosphate metabolism; Pyruvate metabolism
